A KEGG organism pathway
Organism: Meiothermus ruber DSM 1279 (Prokaryotes > Bacteria > Deinococcota > Meiothermus)
Genes are placed on KEGG's reference pathway by orthology. The organism may not use every step.

Genes:
K649_03940: single-stranded-DNA-specific exonuclease RecJ [K07462; EC 3.1.-.-]
K649_13670: single-strand binding protein [K03111]
K649_09910: single-strand binding protein [K03111]
recF (K649_07520): recombination protein F [K03629]
K649_03155: Recombinational DNA repair protein (RecF pathway) [K03584]
recR (K649_05415): recombination protein RecR [K06187]
K649_03365: recA protein [K03553]
K649_11105: DNA polymerase I [K02335; EC 2.7.7.7]
ruvA (K649_13570): Holliday junction DNA helicase RuvA [K03550]
ruvB (K649_04045): Holliday junction DNA helicase RuvB [K03551; EC 5.6.2.4]
K649_12495: crossover junction endodeoxyribonuclease RuvC [K01159; EC 3.1.21.10]
K649_11575: ATP-dependent DNA helicase RecG [K03655; EC 5.6.2.4]
K649_11905: DNA polymerase III subunit alpha [K02337; EC 2.7.7.7]
K649_07220: DNA polymerase III subunit beta [K02338; EC 2.7.7.7]
K649_07375: DNA polymerase III subunits gamma and tau [K02343; EC 2.7.7.7]
K649_10595: DNA polymerase III subunit delta [K02340; EC 2.7.7.7]
K649_13750: DNA polymerase III subunits gamma/tau [K02341; EC 2.7.7.7]
K649_06135: Exonuclease RNase T and DNA polymerase III [K02342; EC 2.7.7.7]
K649_15055: DNA-directed DNA polymerase [K02342; EC 2.7.7.7]
K649_07505: primosomal protein N' [K04066; EC 5.6.2.4]

Name of this pathway: Homologous recombination - Meiothermus ruber DSM 1279
KEGG pathway mre03440
Class: Genetic Information Processing > Replication and repair
